RNA biosynthesis > transcriptional regulation > Homeobox  transcription factor superfamily > transcription factor (WOX)
Secale cereale, MapMan bin assignment (PLAZA 5.0)

Identifier: 15.5.3.6
Parent bin: RNA biosynthesis > transcriptional regulation > Homeobox  transcription factor superfamily

Genes assigned to this bin (15):
- GWHGASIY016701
- GWHGASIY011487
- GWHGASIY006426
- GWHGASIY016390
- GWHGASIY016602
- GWHGASIY025609
- GWHGASIY013607
- GWHGASIY013415
- GWHGASIY000556
- GWHGASIY015490
- GWHGASIY024848
- GWHGASIY016382
- GWHGASIY005076
- GWHGASIY006425
- GWHGASIY038961
